Organism: Streptomyces natalensis ATCC 27448. Proteins placed by automatic annotation (unreviewed entries).

Other members. Genes: efp (SNA_13355, A0A0D7CPZ3)

Pathway: polypeptide chain elongation (protein biosynthesis) in Streptomyces natalensis ATCC 27448.
